Riboflavin biosynthesis in Luteimonas gilva

Class: Cofactor biosynthesis. Proteins placed by automatic annotation (unreviewed entries).

Sub-pathway: 2-hydroxy-3-oxobutyl phosphate from D-ribulose 5-phosphate
Step 1 of 1: 3,4-dihydroxy-2-butanone-4-phosphate synthase (EC 4.1.99.12). Genes: ribB (FCE95_16775, A0A4U5JMP9)
  D-ribulose 5-phosphate = (2S)-2-hydroxy-3-oxobutyl phosphate + formate + H(+) [RHEA:18457]

Sub-pathway: 5-amino-6-(D-ribitylamino)uracil from GTP
Step 2 of 4: diaminohydroxyphosphoribosylaminopyrimidine deaminase (EC 3.5.4.26); 5-amino-6-(5-phosphoribosylamino)uracil reductase (EC 1.1.1.193). Genes: ribD (FCE95_16760, A0A4U5JN71)
  2,5-diamino-6-hydroxy-4-(5-phosphoribosylamino)-pyrimidine + H2O + H(+) = 5-amino-6-(5-phospho-D-ribosylamino)uracil + NH4(+) [RHEA:21868]
  5-amino-6-(5-phospho-D-ribitylamino)uracil + NADP(+) = 5-amino-6-(5-phospho-D-ribosylamino)uracil + NADPH + H(+) [RHEA:17845]

Sub-pathway: riboflavin from 2-hydroxy-3-oxobutyl phosphate and 5-amino-6-(D-ribitylamino)uracil
Step 1 of 2: 6,7-dimethyl-8-ribityllumazine synthase (EC 2.5.1.78). Genes: ribH (FCE95_16780, A0A4U5JJN9)
  (2S)-2-hydroxy-3-oxobutyl phosphate + 5-amino-6-(D-ribitylamino)uracil = 6,7-dimethyl-8-(1-D-ribityl)lumazine + phosphate + 2 H2O + H(+) [RHEA:26152]
